Protein lipoylation via endogenous pathway in Aerosticca soli

Class: Protein modification. Proteins placed by automatic annotation (unreviewed entries).

Sub-pathway: protein N(6)-(lipoyl)lysine from octanoyl-[acyl-carrier-protein]
Step 1 of 2: lipoyl(octanoyl) transferase (EC 2.3.1.181). Genes: lipB (ALSL_2258, A0A2Z6E882)
  octanoyl-[ACP] + L-lysyl-[protein] = N(6)-octanoyl-L-lysyl-[protein] + holo-[ACP] + H(+) [RHEA:17665]
Step 2 of 2: lipoyl synthase (EC 2.8.1.8). Genes: lipA (ALSL_2257, A0A2Z6E700)
  [[Fe-S] cluster scaffold protein carrying a second [4Fe-4S](2+) cluster] + N(6)-octanoyl-L-lysyl-[protein] + 2 oxidized [2Fe-2S]-[ferredoxin] + 2 S-adenosyl-L-methionine + 4 H(+) = [[Fe-S] cluster scaffold protein] + N(6)-[(R)-dihydrolipoyl]-L-lysyl-[protein] + 4 Fe(3+) + 2 hydrogen sulfide + 2 5'-deoxyadenosine + 2 L-methionine + 2 reduced [2Fe-2S]-[ferredoxin] [RHEA:16585]
